Organism: Fragaria vesca
Source: MapMan bin assignment (PLAZA 5.0)

Genes assigned to this bin (1):
- FvH4_2g37640

MapMan bin: Phytohormone action > jasmonic acid > biosynthesis > OPC-8:CoA synthetase (ACS)
Identifier: 11.7.1.7
Parent bin: Phytohormone action > jasmonic acid > biosynthesis
